Pathway: Phagosome - Cryptococcus neoformans var. grubii H99
KEGG pathway cng04145
Organism: Cryptococcus neoformans var. grubii H99 (Eukaryotes > Fungi > Basidiomycetes > Tremellomycetes)
The steps and any description are KEGG's general ones. This genome's genes are matched to them by orthology.
Only part of this genome's gene assignments is listed here.
Class: Cellular Processes > Transport and catabolism

Phagocytosis is the process of taking in relatively large particles by a cell, and is a central mechanism in the tissue remodeling, inflammation, and defense against infectious agents. A phagosome is formed when the specific receptors on the phagocyte surface recognize ligands on the particle surface. After formation, nascent phagosomes progressively acquire digestive characteristics. This maturation of phagosomes involves regulated interaction with the other membrane organelles, including recycling endosomes, late endosomes and lysosomes. The fusion of phagosomes and lysosomes releases toxic products that kill most bacteria and degrade them into fragments. However, some bacteria have strategies to escape the bactericidal mechanisms associated with phagocytosis and survive within host phagocytes.

[Interactions and regulation (reference wiring, genes placed by orthology)]
- Key: -> activation, -| inhibition, => induced expression, =| repressed expression, --- binding, -+- dissociation, ..> indirect effect, -/- lost interaction, ... state change.
- CNAG_05894 [DYNC1H]/CNAG_04407 [DYNC1I] --- CNAG_03787 [TUBA]

[Genes]
- CNAG_01209: 1-phosphatidylinositol-3-phosphate 5-kinase [K00921; EC 2.7.1.150]
- CNAG_04635: endopeptidase [K01379; EC 3.4.23.5]
- CNAG_04439: V-type proton ATPase subunit B [K02147]
- CNAG_07590: V-type H -transporting ATPase subunit C [K02148]
- CNAG_00560: V-type H -transporting ATPase subunit E [K02150]
- CNAG_05998: rho family protein [K04392]
- CNAG_03787: tubulin alpha-1A chain [K07374]
- CNAG_02680: VPS15 protein kinase [K08333; EC 2.7.11.1]
- CNAG_01773: beclin 1 [K08334]
- CNAG_00816: microtubule binding protein [K08341]
- CNAG_05894: dynein heavy chain 1, cytosolic [K10413]
- CNAG_04407: dynein intermediate chain, cytosolic [K10415]
- CNAG_02167: vacuolar protein sorting-associated protein 27 [K12182]
- CNAG_01610: hypothetical protein [K20181]
- CNAG_00971: vacuolar fusion protein MON1 [K20195]
